Organism: Ancylobacter rudongensis. Proteins placed by automatic annotation (unreviewed entries).

Sub-pathway: L-serine from 3-phospho-D-glycerate
Step 1 of 3: phosphoglycerate dehydrogenase (EC 1.1.1.95); 2-oxoglutarate reductase (EC 1.1.1.399). Genes: SAMN05660859_3277 (A0A1G4TXX3)
  (2R)-3-phosphoglycerate + NAD(+) = 3-phosphooxypyruvate + NADH + H(+) [RHEA:12641]
  (R)-2-hydroxyglutarate + NAD(+) = 2-oxoglutarate + NADH + H(+) [RHEA:49612]
Step 2 of 3: phosphoserine transaminase (EC 2.6.1.52). Genes: SAMN05660859_3276 (A0A1G4TY14)
  O-phospho-L-serine + 2-oxoglutarate = 3-phosphooxypyruvate + L-glutamate [RHEA:14329]
Step 3 of 3: phosphoserine phosphatase (EC 3.1.3.3). Genes: SAMN05660859_3163 (A0A1G4TUK7)
  O-phospho-D-serine + H2O = D-serine + phosphate [RHEA:24873]
  O-phospho-L-serine + H2O = L-serine + phosphate [RHEA:21208]

Pathway: L-serine biosynthesis (amino-acid biosynthesis) in Ancylobacter rudongensis.
